Organism: Zostera marina. Proteins placed by automatic annotation (unreviewed entries).

Sub-pathway: D-glucuronate from myo-inositol
Step 1 of 1: inositol oxygenase (EC 1.13.99.1). Genes: ZOSMA_5G02160 (A0A0K9NU86), ZOSMA_11G00540 (A0A0K9Q3D9)
  myo-inositol + O2 = D-glucuronate + H2O + H(+) [RHEA:23696]

Pathway: myo-inositol degradation into D-glucuronate (polyol metabolism) in Zostera marina.
